KDO(2)-lipid A biosynthesis in Pseudomonas reinekei

Class: Glycolipid biosynthesis. Proteins placed by automatic annotation (unreviewed entries).

Sub-pathway: KDO(2)-lipid A from CMP-3-deoxy-D-manno-octulosonate and lipid IV(A)
Step 3 of 4: Kdo2-lipid IVA acyltransferase (EC 2.3.1.241). Genes: lpxL (BVK86_24105, A0A1H0SYJ4)
  an alpha-Kdo-(2->4)-alpha-Kdo-(2->6)-lipid IVA + a fatty acyl-[ACP] = an alpha-Kdo-(2->4)-alpha-Kdo-(2->6)-(acyl)-lipid IVA + holo-[ACP] [RHEA:69396]

Not placed at a step:
Other members. Genes: acpP (BVK86_16370, A0A1H0K1Z5)
